Gluconeogenesis in Chloracidobacterium thermophilum B

Class: Carbohydrate biosynthesis. Proteins placed by automatic annotation (unreviewed entries).

Member: triose-phosphate isomerase (EC 5.3.1.1). Genes: tpiA (Cabther_A2192, G2LDS1)
  D-glyceraldehyde 3-phosphate = dihydroxyacetone phosphate [RHEA:18585]
Member: phosphoenolpyruvate carboxykinase (ATP) (EC 4.1.1.49). Genes: pckA (Cabther_A0695, G2LGV2)
  oxaloacetate + ATP = phosphoenolpyruvate + ADP + CO2 [RHEA:18617]
